Hyaluronan biosynthesis in Notechis scutatus

Class: Glycan biosynthesis. Proteins placed by automatic annotation (unreviewed entries).

Member: hyaluronan synthase (EC 2.4.1.212). Genes: HAS2 (A0A6J1VQ40)
  [hyaluronan](n) + UDP-N-acetyl-alpha-D-glucosamine = N-acetyl-beta-D-glucosaminyl-(1->4)-[hyaluronan](n) + UDP + H(+) [RHEA:20465]
  N-acetyl-beta-D-glucosaminyl-(1->4)-[hyaluronan](n) + UDP-alpha-D-glucuronate = [hyaluronan](n+1) + UDP + H(+) [RHEA:12528]
